One subsystem of Hypericibacter-adhaerens (paromita98/RECONSTRUCTION-OF-GENOME-SCALE-METABOLIC-MODEL), a genome-scale metabolic model of Hypericibacter adhaerens: 3 reactions.

- HCN + Cysteine ⇌ H+ + H2S + L-3-Cyanoalanine in the cytosol. Cysteine hydrogen-sulfide-lyase (adding HCN) (EC 4.4.1.9), no gene assigned. KEGG R02846, R03524; MetaNetX MNXR107771.
- L-Cysteine + HCN → H+ + H2S + L-3-Cyanoalanine in the cytosol. L-cysteine hydrogen-sulfide-lyase (adding HCN) (EC 4.4.1.9), no gene assigned. KEGG R02846, R03524; MetaNetX MNXR107771.
- HCN + D-Cysteine → H+ + H2S + L-3-Cyanoalanine in the cytosol. Cysteine hydrogen-sulfide-lyase (adding HCN) (EC 4.4.1.9), no gene assigned.

Subsystem: cyanide degradation